Organism: Marinobacterium marinum. Proteins placed by automatic annotation (unreviewed entries).

Sub-pathway: UMP from uracil
Step 1 of 1: uracil phosphoribosyltransferase (EC 2.4.2.9). Genes: upp (H1S06_03375, A0A7W1WWB0)
  UMP + diphosphate = 5-phospho-alpha-D-ribose 1-diphosphate + uracil [RHEA:13017]

Pathway: UMP biosynthesis via salvage pathway (pyrimidine metabolism) in Marinobacterium marinum.
